Organism: Daucus carota
Source: MapMan bin assignment (PLAZA 5.0)

Genes assigned to this bin (1):
- DCAR_009212

MapMan bin: Protein modification > methylation > type-I arginine N-methyltransferase (PRMT10)
Identifier: 18.10.2
Parent bin: Protein modification > methylation
